Pathway: Mismatch repair - Virgibacillus halodenitrificans
KEGG pathway vhl03430
Organism: Virgibacillus halodenitrificans (Prokaryotes > Bacteria > Bacilli > Virgibacillus)
The steps and any description are KEGG's general ones. This genome's genes are matched to them by orthology.
Class: Genetic Information Processing > Replication and repair

Genes:
- BME96_10350: DNA mismatch repair protein MutS [K03555]
- BME96_07805: endonuclease MutS2 [K07456]
- BME96_10345: DNA mismatch repair protein MutL [K03572]
- BME96_02830: ATP-dependent DNA helicase PcrA [K03657; EC 5.6.2.4]
- BME96_09230: exodeoxyribonuclease VII large subunit [K03601; EC 3.1.11.6]
- BME96_09235: exodeoxyribonuclease VII small subunit [K03602; EC 3.1.11.6]
- BME96_08225: single-stranded-DNA-specific exonuclease RecJ [K07462; EC 3.1.-.-]
- BME96_18780: single-stranded DNA-binding protein [K03111]
- BME96_07570: DNA polymerase III subunit alpha [K02337; EC 2.7.7.7]
- polC (BME96_10580): PolC-type DNA polymerase III [K03763; EC 2.7.7.7]
- BME96_00010: DNA polymerase III subunit beta [K02338; EC 2.7.7.7]
- BME96_00195: DNA polymerase III subunit gamma/tau [K02343; EC 2.7.7.7]
- BME96_08460: DNA polymerase III subunit delta [K02340; EC 2.7.7.7]
- BME96_00245: DNA polymerase III subunit delta' [K02341; EC 2.7.7.7]
- BME96_03835: hypothetical protein [K02342; EC 2.7.7.7]
- ligA (BME96_02835): DNA ligase (NAD(+)) LigA [K01972; EC 6.5.1.2]
